Pathway: Monobactam biosynthesis - Erythrobacter neustonensis
KEGG pathway pns00261
Organism: Erythrobacter neustonensis (Prokaryotes > Bacteria > Alphaproteobacteria > Erythrobacter)
The steps and any description are KEGG's general ones. This genome's genes are matched to them by orthology.
Class: Metabolism > Biosynthesis of other secondary metabolites

## Reactions
* L-Aspartate => 4-Phospho-L-aspartate. ATP + L-Aspartate <=> ADP + 4-Phospho-L-aspartate (R00480, EC 2.7.2.4). Catalysed by aspartate kinase: A9D12_02995.
* Sulfate => Adenylyl sulfate. ATP + Sulfate <=> Diphosphate + Adenylyl sulfate (R00529, EC 2.7.7.4). Catalysed by bifunctional enzyme CysN/CysC: A9D12_02760; sulfate adenylyltransferase subunit 2: A9D12_02755.
* Pyruvate + L-Aspartate 4-semialdehyde => (2S,4S)-4-Hydroxy-2,3,4,5-tetrahydrodipicolinate. L-Aspartate 4-semialdehyde + Pyruvate <=> (2S,4S)-4-Hydroxy-2,3,4,5-tetrahydrodipicolinate + H2O (R10147, EC 4.3.3.7). Catalysed by 4-hydroxy-tetrahydrodipicolinate synthase: A9D12_13580.
* (2S,4S)-4-Hydroxy-2,3,4,5-tetrahydrodipicolinate => 2,3,4,5-Tetrahydrodipicolinate. 2,3,4,5-Tetrahydrodipicolinate + NAD+ + H2O <=> (2S,4S)-4-Hydroxy-2,3,4,5-tetrahydrodipicolinate + NADH + H+ (R04198, EC 1.17.1.8). Catalysed by 4-hydroxy-tetrahydrodipicolinate reductase: A9D12_02465.
* (2S,4S)-4-Hydroxy-2,3,4,5-tetrahydrodipicolinate => 2,3,4,5-Tetrahydrodipicolinate. 2,3,4,5-Tetrahydrodipicolinate + NADP+ + H2O <=> (2S,4S)-4-Hydroxy-2,3,4,5-tetrahydrodipicolinate + NADPH + H+ (R04199, EC 1.17.1.8). Catalysed by 4-hydroxy-tetrahydrodipicolinate reductase: A9D12_02465.

## Other genes on the map
* A9D12_13275: aspartate-semialdehyde dehydrogenase [K00133; EC 1.2.1.11]
